Lanosterol biosynthesis in Eudyptes sclateri

Class: Terpene metabolism. Proteins placed by automatic annotation (unreviewed entries).

Sub-pathway: lanosterol from farnesyl diphosphate
Step 1 of 3: squalene synthase (EC 2.5.1.21). Genes: FDFT1 (FQV14_0009465, A0A8J4J2S7)
  2 (2E,6E)-farnesyl diphosphate + NADH + H(+) = squalene + 2 diphosphate + NAD(+) [RHEA:32299]
  2 (2E,6E)-farnesyl diphosphate + NADPH + H(+) = squalene + 2 diphosphate + NADP(+) [RHEA:32295]
  presqualene diphosphate + NADH + H(+) = squalene + diphosphate + NAD(+) [RHEA:22228]
  2 (2E,6E)-farnesyl diphosphate = presqualene diphosphate + diphosphate [RHEA:22672]
  presqualene diphosphate + NADPH + H(+) = squalene + diphosphate + NADP(+) [RHEA:22232]
Step 2 of 3: squalene monooxygenase (EC 1.14.14.17). Genes: SQLE (FQV14_0009091, A0A8J4JCW6)
  squalene + reduced [NADPH--hemoprotein reductase] + O2 = (S)-2,3-epoxysqualene + oxidized [NADPH--hemoprotein reductase] + H2O + H(+) [RHEA:25282]
